RNA degradation - Dictyostelium discoideum (cellular slime mold)
KEGG pathway ddi03018
Organism: Dictyostelium discoideum (cellular slime mold) (Eukaryotes > Protists > Amoebozoa > Dictyostelia)
Derived from the reference map by orthology, which does not show that the pathway is active here.
Class: Genetic Information Processing > Folding, sorting and degradation

The correct processing, quality control and turnover of cellular RNA molecules are critical to many aspects in the expression of genetic information. In eukaryotes, two major pathways of mRNA decay exist and both pathways are initiated by poly(A) shortening of the mRNA. In the 5' to 3' pathway, this is followed by decapping which then permits the 5' to 3' exonucleolytic degradation of transcripts. In the 3' to 5' pathway, the exosome, a large multisubunit complex, plays a key role. The exosome exists in archaeal cells, too. In bacteria, endoribonuclease E, a key enzyme involved in RNA decay and processing, organizes a protein complex called degradosome. RNase E or R interacts with the phosphate-dependent exoribonuclease polynucleotide phosphorylase, DEAD-box helicases, and additional factors in the RNA-degrading complex.

[Interactions and regulation (reference wiring, genes placed by orthology)]
* pabpc1A/pabpc1B binds btg.
* pabpc1A/pabpc1B activates DDB_G0284217 [CNOT7_8]/DDB_G0285269 [CNOT7_8].

[Genes]
* DDB_G0285377: hypothetical protein [K07573]
* DDB_G0291310: hypothetical protein [K03679]
* DDB_G0276783: hypothetical protein [K03681]
* DDB_G0292692: hypothetical protein [K12586]
* DDB_G0271396: hypothetical protein [K12587]
* DDB_G0280251: hypothetical protein [K12589]
* DDB_G0291328: hypothetical protein [K11600]
* DDB_G0284053: hypothetical protein [K12590]
* DDB_G0271100: hypothetical protein [K03678]
* DDB_G0293614: hypothetical protein [K12585; EC 3.1.13.-]
* exosc10 (DDB_G0271572): 3'-5' exonuclease [K12591; EC 3.1.13.-]
* DDB_G0268186: hypothetical protein [K18681; EC 3.1.13.-]
* DDB_G0275633: DEAD/DEAH box helicase [K12598; EC 5.6.2.6]
* DDB_G0277211: DEAD/DEAH box helicase [K12599; EC 5.6.2.6]
* DG1091 (DDB_G0289175): tetratricopeptide-like helical domain-containing protein [K12600]
* wdr61 (DDB_G0282793): WD40 repeat-containing protein [K12602]
* DG1040 (DDB_G0276029): hypothetical protein [K12604]
* DDB_G0284577: NOT2/NOT3/NOT5 family protein [K12605]
* DDB_G0272056: NOT2/NOT3/NOT5 family protein [K12580]
* DDB_G0275005: RING zinc finger-containing protein [K10643; EC 2.3.2.27]
* DDB_G0284217: CAF1 family protein [K12581]
* DDB_G0285269: CAF1 family protein [K12581]
* DDB_G0269778: cell differentiation family, Rcd1-like protein [K12606]
* DDB_G0281363: hypothetical protein [K12607]
* btg (DDB_G0285069): anti-proliferative BTG domain-containing protein [K14443]
* pabpc1A (DDB_G0293558): RNA recognition motif-containing protein RRM [K13126]
* pabpc1B (DDB_G0290745): RNA recognition motif-containing protein RRM [K13126]
* pan2 (DDB_G0269694): WD40-like domain-containing protein [K12571; EC 3.1.13.4]
* DDB_G0287243: hypothetical protein [K12611; EC 3.-.-.-]
* dcp2 (DDB_G0283315): mRNA-decapping enzyme 2 [K12613; EC 3.6.1.62]
* ddx6 (DDB_G0291804): DEAD/DEAH box helicase [K12614; EC 5.6.2.7]
* xrn1 (DDB_G0276137): 5'-3' exoribonuclease [K12618; EC 3.1.13.-]
* xrn2 (DDB_G0269922): 5'-3' exoribonuclease [K12619; EC 3.1.13.-]
* DDB_G0289921: hypothetical protein [K12619; EC 3.1.13.-]
* lsm1 (DDB_G0279837): LSM domain-containing protein [K12620]
* lsm2 (DDB_G0281779): LSM domain-containing protein [K12621]
* lsm3 (DDB_G0277107): LSM domain-containing protein [K12622]
* lsm4 (DDB_G0287053): LSM domain-containing protein [K12623]
* lsm5 (DDB_G0268716): LSM domain-containing protein [K12624]
* lsm6 (DDB_G0275719): LSM domain-containing protein [K12625]
* lsm7 (DDB_G0289499): LSM domain-containing protein [K12626]
* lsm8 (DDB_G0288479): LSM domain-containing protein [K12627]
* enoA (DDB_G0283137): 2-phospho-D-glycerate hydrolase [K01689; EC 4.2.1.11]
* enoB (DDB_G0268214): 2-phospho-D-glycerate hydrolase [K01689; EC 4.2.1.11]
* pfkA (DDB_G0274111): hypothetical protein [K00850; EC 2.7.1.11]
* mhsp70 (DDB_G0293298): hypothetical protein [K04043]
* hspA (DDB_G0288181): chaperonin 60 [K04077; EC 5.6.1.7]
* ppk1 (DDB_G0293524): poly P kinase [K00937; EC 2.7.4.1]

[Related pathways]
* mRNA surveillance pathway

[References]
* Houseley J and Tollervey D. The many pathways of RNA degradation. Cell 136:763-76 (2009) doi:10.1016/j.cell.2009.01.019
* Buttner K et al. The exosome: a macromolecular cage for controlled RNA degradation. Mol Microbiol 61:1372-9 (2006) doi:10.1111/j.1365-2958.2006.05331.x
* Schilders G et al. Cell and molecular biology of the exosome: how to make or break an RNA. Int Rev Cytol 251:159-208 (2006) doi:10.1016/S0074-7696(06)51005-8
* Hartung S and Hopfner KP. The exosome, plugged. EMBO Rep 8:456-7 (2007) doi:10.1038/sj.embor.7400961
* Carpousis AJ. The RNA degradosome of Escherichia coli: an mRNA-degrading machine assembled on RNase E. Annu Rev Microbiol 61:71-87 (2007) doi:10.1146/annurev.micro.61.080706.093440
* Marcaida MJ et al. The RNA degradosome: life in the fast lane of adaptive molecular evolution. Trends Biochem Sci 31:359-65 (2006) doi:10.1016/j.tibs.2006.05.005
* Condon C. Maturation and degradation of RNA in bacteria. Curr Opin Microbiol 10:271-8 (2007) doi:10.1016/j.mib.2007.05.008
